Exchange and demand reactions in unclassified Erysipelotrichaceae (metagenomic species pangenome msp_0837)
Subsystem of Gut microbiome atlas model msp_0837, a genome-scale metabolic model of unclassified Erysipelotrichaceae (metagenomic species pangenome msp_0837). It holds 134 reactions.

Boundary reactions, boundary, both ways: Cl-; Cu2+; Mg; Ca2+; H2O; H2; Fe2+; fe3; L-Alanine; L-Arginine; L-Asparagine; L-Aspartate; L-Cysteine; L-Glutamate; L-Glutamine; L-Histidine; L-Isoleucine; L-Leucine; L-Lysine; L-Methionine; L-Phenylalanine; L-Threonine; L-Tryptophan; L-Tyrosine; L-Valine; Glycine; L-Proline; Mn2+; Co2+; Folate; H+; Zn2+; L-Serine.
Boundary reactions, boundary, closed by default: Sulfate; NH3; Nitrite; O2; H2S; Amylotriose; Cytidine; Cytosine; D-Alanine; Deoxyguanosine; Deoxyinosine; Deoxyuridine; D-Serine; GLUM; Glycerol; GSH; Guanine; Homocysteine; L-Inositol; Ornithine; PPi; XAN; 5'-Deoxyadenosine; BET; Citrate; Cys-Gly; Dulcose; Glycolaldehyde; Maltohexaose; Methanol; N-Acetyl-D-glucosamine; PM; Putrescine; Salicin; Sorbitol; Spermidine; Taurine; Thiamin; TRHL; Ursin; Adenine; Nicotinamide; D-Glutamate; N-Acetyl-D-mannosamine; Siroheme; Menaquinone 7; 2-Demethylmenaquinone 8; Menaquinone 8; Ubiquinone-8; Neu5Ac; Nicotinamide ribonucleotide; 1,2-Diacyl-sn-glycerol dioctadecanoyl; L-Fucose; Arabinan; Amylose; Melitose; H2O2; Sulfite.
Boundary reactions, boundary, leaves the system: Biomass; Butyrate; D-Lactate; Ethanol; Formate; L-Lactate; Propionate; CO2; Acetate; Succinate; Acetaldehyde; Choline; Acetoacetate; Formaldehyde; Fumarate; Isovaleric acid.
Boundary reactions, boundary, enters the system: Phosphate; D-Glucose; Adenosine; AMP; Deoxyadenosine; Deoxycytidine; D-Ribose; Heme; HYXN; Inosine; LACT; L-Arabinose; Maltose; Niacin; Pyridoxal; Riboflavin; Sucrose; Thymidine; Thyminose; Uracil; Uridine; PAN; D-Fructose; D-Mannose; beta D-Galactose; Starch; Melibiose.